# Redox homeostasis > controlled reactive oxygen generation

Organism: Tripterygium wilfordii
Source: MapMan bin assignment (PLAZA 5.0)

Redox homeostasis > controlled reactive oxygen generation > NADPH-oxidase (Rboh) (8):
TWI63G0687, TWI39G0016, TWI75G0262, TWI34G1241, TWI79G1611, TWI75G1101, TWI15G0637, TWI36G1245

Redox homeostasis > controlled reactive oxygen generation > xanthine dehydrogenase (1):
TWI34G0448

Identifier: 10.1
Parent bin: Redox homeostasis
Child terms with annotated genes: Redox homeostasis > controlled reactive oxygen generation > NADPH-oxidase (Rboh) (8); Redox homeostasis > controlled reactive oxygen generation > xanthine dehydrogenase (1)
